Organism: Occultella aeris. Proteins placed by automatic annotation (unreviewed entries).

Sub-pathway: UDP-N-acetyl-alpha-D-glucosamine from N-acetyl-alpha-D-glucosamine 1-phosphate
Step 1 of 1: UDP-N-acetylglucosamine diphosphorylase (EC 2.7.7.23); glucosamine-1-phosphate N-acetyltransferase (EC 2.3.1.157). Genes: glmU (HALOF300_02743, A0A7M4DKS8)
  N-acetyl-alpha-D-glucosamine 1-phosphate + UTP + H(+) = UDP-N-acetyl-alpha-D-glucosamine + diphosphate [RHEA:13509]
  alpha-D-glucosamine 1-phosphate + acetyl-CoA = N-acetyl-alpha-D-glucosamine 1-phosphate + CoA + H(+) [RHEA:13725]

Pathway: UDP-N-acetyl-alpha-D-glucosamine biosynthesis (nucleotide-sugar biosynthesis) in Occultella aeris.
